Fatty acid biosynthesis in Paraphotobacterium marinum

Class: Lipid metabolism. Proteins placed by automatic annotation (unreviewed entries).

Member: enoyl-[acyl-carrier-protein] reductase (NADH) (EC 1.3.1.9); trans-2-enoyl-CoA reductase (NAD(+)) (EC 1.3.1.44). Genes: fabV (CF386_06205, A0A220VFB0)
  a 2,3-saturated acyl-[ACP] + NAD(+) = a (2E)-enoyl-[ACP] + NADH + H(+) [RHEA:10240]
  a 2,3-saturated acyl-CoA + NAD(+) = a (2E)-enoyl-CoA + NADH + H(+) [RHEA:18177]
Member: beta-ketoacyl-[acyl-carrier-protein] synthase III (EC 2.3.1.180). Genes: fabH (CF386_00460, A0A220VB84)
  malonyl-[ACP] + acetyl-CoA + H(+) = 3-oxobutanoyl-[ACP] + CO2 + CoA [RHEA:12080]
Member: 3-hydroxyacyl-[acyl-carrier-protein] dehydratase (EC 4.2.1.59); trans-2-decenoyl-[acyl-carrier-protein] isomerase (EC 5.3.3.14). Genes: fabA (CF386_06960, A0A220VEZ0)
  a (3R)-hydroxyacyl-[ACP] = a (2E)-enoyl-[ACP] + H2O [RHEA:13097]
  (3R)-hydroxydecanoyl-[ACP] = (2E)-decenoyl-[ACP] + H2O [RHEA:41860]
  (2E)-decenoyl-[ACP] = (3Z)-decenoyl-[ACP] [RHEA:23568]
Member: 3-oxoacyl-[acyl-carrier-protein] reductase (EC 1.1.1.100). Genes: fabG (CF386_00450, A0A220VBE2)
  a (3R)-hydroxyacyl-[ACP] + NADP(+) = a 3-oxoacyl-[ACP] + NADPH + H(+) [RHEA:17397]
Other members. Genes: acpP (CF386_00445, A0A220VB71), accB (CF386_03995, A0A220VD24), CF386_11515 (A0A220VH27), acpP (CF386_11450, A0A220VHK5), CF386_11500 (A0A220VHK9)
